Pathway: Biosynthesis of unsaturated fatty acids - Pseudoalteromonas agarivorans
KEGG pathway paga01040
Organism: Pseudoalteromonas agarivorans (Prokaryotes > Bacteria > other Gammaproteobacteria > Pseudoalteromonas)
The steps and any description are KEGG's general ones. This genome's genes are matched to them by orthology.
Class: Metabolism > Lipid metabolism

## Reactions
* Palmitoyl-CoA => Hexadecanoic acid. Palmitoyl-CoA + H2O <=> CoA + Hexadecanoic acid (R01274, EC 3.1.2.2, 3.1.2.20, 3.1.2.-). Catalysed by acyl-CoA thioesterase I: tesA (PAGA_a2396); acyl-CoA thioesterase II: tesB (PAGA_a0177).
* Stearoyl-CoA => Oleoyl-CoA. Stearoyl-CoA + 2 Ferrocytochrome b5 + Oxygen + 2 H+ <=> Oleoyl-CoA + 2 Ferricytochrome b5 + 2 H2O (R02222, EC 1.14.19.1). Catalysed by stearoyl-CoA desaturase (Delta-9 desaturase): desC (PAGA_a3769).
* Links Stearoyl-CoA and Oleoyl-CoA. Stearoyl-CoA + NADPH + H+ + Oxygen <=> Oleoyl-CoA + NADP+ + 2 H2O (R12048, EC 1.14.19.-). Catalysed by NADPH-dependent stearoyl-CoA 9-desaturase: PAGA_a1628; stearoyl-CoA 9-desaturase NADPH oxidoreductase: PAGA_a1627.
* Palmitoyl-CoA => Palmitoleoyl-CoA. Palmitoyl-CoA + 2 Ferrocytochrome b5 + Oxygen + 2 H+ <=> Palmitoleoyl-CoA + 2 Ferricytochrome b5 + 2 H2O (R12173, EC 1.14.19.1). Catalysed by stearoyl-CoA desaturase (Delta-9 desaturase): desC.
